MapMan bin: Multi-process regulation > TOR (Target Of Rapamycin) signalling > TOR kinase substrates > TOR-dependent ribosomal protein S6 kinase (S6K)
Species: Schrenkiella parvula
Database: MapMan bin assignment (PLAZA 5.0)
Identifier: 27.10.2.1
Parent bin: Multi-process regulation > TOR (Target Of Rapamycin) signalling > TOR kinase substrates

Genes assigned to this bin (2):
- Sp3g07160
- Sp3g07150
